Sulfur relay system - Dendroctonus ponderosae (mountain pine beetle)
KEGG pathway dpa04122
Organism: Dendroctonus ponderosae (mountain pine beetle) (Eukaryotes > Animals > Insects > Coleoptera)
Genes are placed on KEGG's reference pathway by orthology. The organism may not use every step.
Class: Genetic Information Processing > Folding, sorting and degradation

[Interactions and regulation (reference wiring, genes placed by orthology)]
  Key: -> activation, -| inhibition, => induced expression, =| repressed expression, --- binding, -+- dissociation, ..> indirect effect, -/- lost interaction, ... state change.
  Ctu1 -> Ctu2
  Nfs1 -> Uba4
  Urm1 -> Uba4
  Mocs2B --- Uba4

[Genes]
  Nfs1 (109546214): cysteine desulfurase, mitochondrial [K04487; EC 2.8.1.7]
  Urm1 (109539348): ubiquitin-related modifier 1 [K12161]
  Uba4 (109541440): adenylyltransferase and sulfurtransferase MOCS3 [K11996; EC 2.7.7.80, 2.8.1.11]
  Ctu1 (109539585): cytoplasmic tRNA 2-thiolation protein 1 [K14168; EC 2.7.7.-]
  Ctu2 (109539081): cytoplasmic tRNA 2-thiolation protein 2 [K14169]
  Mocs2B (109536871): molybdopterin synthase catalytic subunit [K03635; EC 2.8.1.12]
